Organism: Actinidia chinensis

Inferred computationally, by protein orthology, from the curated rice pathway; names of forms and residue numbers follow that pathway's proteins.

Steps, following the curated links (steps without a link are placed after those that make their inputs):

1. OsBSU is phosphorylated
Inputs: OsBSU
Outputs: Phosphorylated OsBSU
Takes place in: cytosol
Catalysed by: Homologues of Phospho BSK1 [plasma membrane], protein serine/threonine kinase activity (EC 2.7.11.-)
Where:
  OsBSU = any of CEY00_Acc31648, Homologues of OsBSU (LOC_Os12g42310)
  Homologues of OsBSU (LOC_Os12g42310) = any of CEY00_Acc32057, CEY00_Acc26206, CEY00_Acc21494, CEY00_Acc30014
  Phosphorylated OsBSU = any of Homologues of Phospho OsBSU, phospho-CEY00_Acc31648
  Homologues of Phospho OsBSU = any of phospho-CEY00_Acc32057, phospho-CEY00_Acc26206, phospho-CEY00_Acc21494, phospho-CEY00_Acc30014
  phospho-CEY00_Acc32057: with O-phospho-L-serine
  phospho-CEY00_Acc26206: with O-phospho-L-serine
  phospho-CEY00_Acc21494: with O-phospho-L-serine
  phospho-CEY00_Acc30014: with O-phospho-L-serine
  phospho-CEY00_Acc31648: with O-phospho-L-serine
  Homologues of Phospho BSK1 = any of phospho-CEY00_Acc07715, phospho-CEY00_Acc17166
  phospho-CEY00_Acc07715: with O-phospho-L-serine
  phospho-CEY00_Acc17166: with O-phospho-L-serine

2. phosphorylated BSU transported to nucleus
Inputs: Phosphorylated OsBSU [cytosol]
Outputs: Phosphorylated OsBSU [nucleoplasm]

3. Phospho GSK is dephosphorylated
Inputs: phosphorylated Homologues of GSK1 (LOC_Os01g10840)
Outputs: Homologues of GSK1 (LOC_Os01g10840)
Takes place in: nucleoplasm
Catalysed by: Phosphorylated OsBSU, phosphatase activity (EC 3.1.3)
Where:
  Homologues of GSK1 (LOC_Os01g10840) = any of CEY00_Acc18909, CEY00_Acc06544, CEY00_Acc13915, CEY00_Acc20708, CEY00_Acc25157

4. Phospho BZR/BES is dephosphorylated
Inputs: phosphoprylated BZR/BES
Outputs: BZR/BES
Takes place in: nucleoplasm
Catalysed by: PP2A, phosphoprotein phosphatase activity (EC 3.1.3.55)
Where:
  phosphoprylated BZR/BES = any of Homologues of Phospho BES, phospho-CEY00_Acc19239
  Homologues of Phospho BES = any of phospho-CEY00_Acc12003, phospho-CEY00_Acc10430, phospho-CEY00_Acc00966
  phospho-CEY00_Acc12003: with O-phospho-L-serine
  phospho-CEY00_Acc10430: with O-phospho-L-serine
  phospho-CEY00_Acc00966: with O-phospho-L-serine
  phospho-CEY00_Acc19239: with O-phospho-L-serine
  BZR/BES = any of Homologues of BES like (LOC_Os07g39220), CEY00_Acc19239
  Homologues of BES like (LOC_Os07g39220) = any of CEY00_Acc12003, CEY00_Acc10430, CEY00_Acc00966
  PP2A = any of Homologues of PP2A-like (LOC_Os01g49690), Homologues of PP2A-like (LOC_Os02g13110), Homologues of PP2A-like (LOC_Os03g62730), Homologues of PP2A-like (LOC_Os09g11230), Homologues of PP2A-like (LOC_Os10g33680), Homologues of PP2A1 (LOC_Os06g36770), Homologues of PP2A2 (LOC_Os03g59060)
  Homologues of PP2A-like (LOC_Os01g49690) = any of CEY00_Acc18661, CEY00_Acc29277, CEY00_Acc26550
  Homologues of PP2A-like (LOC_Os02g13110) = any of CEY00_Acc22292, CEY00_Acc26957, CEY00_Acc12755, CEY00_Acc17708
  Homologues of PP2A-like (LOC_Os03g62730) = any of CEY00_Acc03768, CEY00_Acc05605, CEY00_Acc30565, CEY00_Acc14261, CEY00_Acc02472
  Homologues of PP2A-like (LOC_Os09g11230) = any of CEY00_Acc19374, CEY00_Acc33256
  Homologues of PP2A-like (LOC_Os10g33680) = any of CEY00_Acc24694, CEY00_Acc25350, CEY00_Acc14657, CEY00_Acc20883, CEY00_Acc27409
  Homologues of PP2A1 (LOC_Os06g36770) = any of CEY00_Acc31361, CEY00_Acc33016, CEY00_Acc06283, CEY00_Acc14167
  Homologues of PP2A2 (LOC_Os03g59060) = any of CEY00_Acc17130, CEY00_Acc32526, CEY00_Acc15074, CEY00_Acc26121, CEY00_Acc30455, CEY00_Acc14845
Followed by: step 5

5. Transcription of LIC
Outputs: CEY00_Acc00577
Takes place in: nucleoplasm
Inhibitors (-): BZR/BES

6. Transcription of BZR
Outputs: BZR/BES
Takes place in: nucleoplasm
Inhibitors (-): CEY00_Acc00577

7. BZR recruits TPR
Inputs: BZR/BES + TPL/TPR
Outputs: BZR/TPR
Takes place in: nucleoplasm
Where:
  TPL/TPR = any of Homologues of TPL/TPR1 (Os01g0254100), Homologues of TPL/TPR2, Homologues of TPR3 (LOC_Os03g14980)
  Homologues of TPL/TPR1 (Os01g0254100) = any of CEY00_Acc07803, CEY00_Acc11099, CEY00_Acc21432, CEY00_Acc06590
  Homologues of TPL/TPR2 = any of CEY00_Acc29049, CEY00_Acc29469
  Homologues of TPR3 (LOC_Os03g14980) = any of CEY00_Acc22194, CEY00_Acc22464, CEY00_Acc22153
  BZR/TPR = complex of BZR/BES, TPL/TPR

8. BIM1 like interacts with BZR
Inputs: Homologues of BIM1 like + BZR/BES
Outputs: BZR/BIM1
Takes place in: nucleoplasm
Where:
  Homologues of BIM1 like = any of CEY00_Acc18380, CEY00_Acc29290
  BZR/BIM1 = complex of Homologues of BIM1 like, BZR/BES

9. 14-3-3 retains Phospho BZR/BES in cytosol
Inputs: 14-3-3 + phosphoprylated BZR/BES
Outputs: 14-3-3/Phosphorylated BZR complex
Takes place in: cytosol
Inhibitors (-): 14-3-3/Phospho BKI1 complex
Where:
  14-3-3 = any of Homologues of 14-3-3 (LOC_Os02g36974), Homologues of 14-3-3 (LOC_Os08g37490)
  Homologues of 14-3-3 (LOC_Os02g36974) = any of CEY00_Acc04007, CEY00_Acc02249, CEY00_Acc04008
  Homologues of 14-3-3 (LOC_Os08g37490) = any of CEY00_Acc12151, CEY00_Acc05405, CEY00_Acc23896, CEY00_Acc11687, CEY00_Acc04870
  14-3-3/Phosphorylated BZR complex = complex of 14-3-3, phosphoprylated BZR/BES
  14-3-3/Phospho BKI1 complex = complex of 14-3-3, Ghost homologue of Phospho BKI1

10. BZR/BES is phosphorylated
Inputs: BZR/BES
Outputs: phosphoprylated BZR/BES
Takes place in: nucleoplasm
Catalysed by: Homologues of GSK1 (LOC_Os01g10840), protein serine/threonine kinase activity (EC 2.7.11.-)
Positive regulators: 14-3-3/Phosphorylated BZR complex [cytosol]

11. Phosphorylated BZR/BES transportd to the cytosol
Inputs: phosphoprylated BZR/BES [nucleoplasm]
Outputs: phosphoprylated BZR/BES [cytosol]

12. Transcription of DLT
Outputs: Homologues of DLT (LOC_Os06g03710)
Takes place in: nucleoplasm
Where:
  Homologues of DLT (LOC_Os06g03710) = any of CEY00_Acc15713, CEY00_Acc16773, CEY00_Acc28862, CEY00_Acc19977

Genes (69): CEY00_Acc00577, CEY00_Acc00966, CEY00_Acc02249, CEY00_Acc02472, CEY00_Acc03768, CEY00_Acc04007, CEY00_Acc04008, CEY00_Acc04870, CEY00_Acc05405, CEY00_Acc05605, CEY00_Acc06283, CEY00_Acc06544, CEY00_Acc06590, CEY00_Acc07715, CEY00_Acc07803, CEY00_Acc10430, CEY00_Acc11099, CEY00_Acc11687, CEY00_Acc12003, CEY00_Acc12151, CEY00_Acc12755, CEY00_Acc13915, CEY00_Acc14167, CEY00_Acc14261, CEY00_Acc14657, CEY00_Acc14845, CEY00_Acc15074, CEY00_Acc15713, CEY00_Acc16773, CEY00_Acc17130, CEY00_Acc17166, CEY00_Acc17708, CEY00_Acc18380, CEY00_Acc18661, CEY00_Acc18909, CEY00_Acc19239, CEY00_Acc19374, CEY00_Acc19977, CEY00_Acc20708, CEY00_Acc20883, CEY00_Acc21432, CEY00_Acc21494, CEY00_Acc22153, CEY00_Acc22194, CEY00_Acc22292, CEY00_Acc22464, CEY00_Acc23896, CEY00_Acc24694, CEY00_Acc25157, CEY00_Acc25350, CEY00_Acc26121, CEY00_Acc26206, CEY00_Acc26550, CEY00_Acc26957, CEY00_Acc27409, CEY00_Acc28862, CEY00_Acc29049, CEY00_Acc29277, CEY00_Acc29290, CEY00_Acc29469, CEY00_Acc30014, CEY00_Acc30455, CEY00_Acc30565, CEY00_Acc31361, CEY00_Acc31648, CEY00_Acc32057, CEY00_Acc32526, CEY00_Acc33016, CEY00_Acc33256

These steps make up the pathway: Brassinosteroid signaling
Plant Reactome R-ACH-5632095; GO: brassinosteroid mediated signaling pathway (GO:0009742)

Parent pathway: Hormone signaling, transport, and metabolism; Regulation of seed size